Two-component system - Phytohabitans flavus
KEGG pathway pfla02020
Organism: Phytohabitans flavus (Prokaryotes > Bacteria > Actinomycetota > Phytohabitans)
Projected from a reference pathway through KEGG orthologs, so not all of it need apply to this organism.
Class: Environmental Information Processing > Signal transduction

Two-component signal transduction systems enable bacteria to sense, respond, and adapt to changes in their environment or in their intracellular state. Each two-component system consists of a sensor protein-histidine kinase (HK) and a response regulator (RR). In the prototypical two-component pathway, the sensor HK phosphorylates its own conserved His residue in response to a signal(s) in the environment. Subsequently, the phosphoryl group of HK is transferred onto a specific Asp residue on the RR. The activated RR can then effect changes in cellular physiology, often by regulating gene expression. Two-component pathways thus often enable cells to sense and respond to stimuli by inducing changes in transcription.

[Interactions and regulation (reference wiring, genes placed by orthology)]
Key: -> activation, -| inhibition, => induced expression, =| repressed expression, --- binding, -+- dissociation, ..> indirect effect, -/- lost interaction, ... state change.
Orthophosphate is linked to Pflav_070870 [phoR] (relation type not given)
Orthophosphate is linked to Pflav_065750 [senX3] (relation type not given)
Pflav_065750 [senX3] -> Pflav_032070 [regX3]/Pflav_065740 [regX3] (phosphorylation)
Pflav_032070 [regX3]/Pflav_065740 [regX3] => pstS_1 group (pstS_1, pstS_2, Pflav_022200 [pstS], Pflav_041710 [pstS], Pflav_066190 [pstS]); Pflav_065750 [senX3]
Potassium cation -> Pflav_013510 [kdpD]/Pflav_013520 [kdpD]/Pflav_022920 [kdpD]
Pflav_013510 [kdpD]/Pflav_013520 [kdpD]/Pflav_022920 [kdpD] -> Pflav_013500 [kdpE]/Pflav_022930 [kdpE]/Pflav_038820 [kdpE] (phosphorylation)
Pflav_013500 [kdpE]/Pflav_022930 [kdpE]/Pflav_038820 [kdpE] => kdpA; Pflav_022880 [kdpB]/Pflav_022890 [kdpB]; Pflav_022900 [kdpC]/Pflav_022910 [kdpC]
Pflav_016630 [desK] -> desR/Pflav_016640 [desR] (phosphorylation)
CO is linked to Pflav_038510 [devS] (relation type not given)
Pflav_038510 [devS] -> Pflav_038520 [devR] (phosphorylation)
Nitric oxide is linked to Pflav_038510 [devS] (relation type not given)
mtrB -> Pflav_061520 [mtrA] (phosphorylation)
Pflav_061520 [mtrA] => Pflav_069930 [dnaA]
Pflav_086030 [glnD] -> glnB

[Genes]
Pflav_070870: hypothetical protein [K07636; EC 2.7.13.3]
Pflav_050430: phosphodiesterase/alkaline phosphatase
[EC:3.1.3.1]
Pflav_054420: alkaline phosphatase [K01113; EC 3.1.3.1]
Pflav_056470: alkaline phosphatase [K01113; EC 3.1.3.1]
Pflav_058150: alkaline phosphatase [K01113; EC 3.1.3.1]
phoD (Pflav_002370): phosphodiesterase [K01113; EC 3.1.3.1]
Pflav_065750: hypothetical protein [K07768; EC 2.7.13.3]
Pflav_032070: hypothetical protein [K07776]
Pflav_065740: DNA-binding response regulator [K07776]
pstS_1 (Pflav_056390): phosphate ABC transporter substrate-binding protein PstS [K02040]
pstS_2 (Pflav_059490): phosphate ABC transporter substrate-binding protein PstS [K02040]
Pflav_022200: phosphate-binding protein PstS [K02040]
Pflav_041710: phosphate-binding protein [K02040]
Pflav_066190: phosphate-binding protein [K02040]
Pflav_013510: hypothetical protein [K07646; EC 2.7.13.3]
Pflav_013520: hypothetical protein [K07646; EC 2.7.13.3]
Pflav_022920: sensor histidine kinase [K07646; EC 2.7.13.3]
Pflav_013500: DNA-binding response regulator [K07667]
Pflav_022930: hypothetical protein [K07667]
Pflav_038820: DNA-binding response regulator [K07667]
kdpA (Pflav_022870): potassium-transporting ATPase potassium-binding subunit [K01546]
Pflav_022880: hypothetical protein [K01547; EC 7.2.2.6]
Pflav_022890: hypothetical protein [K01547; EC 7.2.2.6]
Pflav_022900: hypothetical protein [K01548]
Pflav_022910: hypothetical protein [K01548]
Pflav_046130: hypothetical protein [K07793]
Pflav_046140: hypothetical protein [K07794]
Pflav_046090: C4-dicarboxylate ABC transporter substrate-binding protein [K07795]
Pflav_046150: C4-dicarboxylate ABC transporter substrate-binding protein [K07795]
Pflav_049840: cytochrome b561 [K02259; EC 1.17.99.9]
Pflav_036000: hypothetical protein [K08372; EC 3.4.21.-]
Pflav_065200: protease [K08372; EC 3.4.21.-]
Pflav_081500: peptidase S1 [K08372; EC 3.4.21.-]
Pflav_082140: hypothetical protein [K08372; EC 3.4.21.-]
Pflav_085310: hypothetical protein [K08372; EC 3.4.21.-]
Pflav_088960: hypothetical protein [K08372; EC 3.4.21.-]
mtrB (Pflav_061510): two-component sensor histidine kinase [K07654; EC 2.7.13.3]
Pflav_061520: DNA-binding response regulator [K07670]
Pflav_069930: hypothetical protein [K02313]
Pflav_001160: D-alanyl-D-alanine dipeptidase [K08641; EC 3.4.13.22]
Pflav_014270: hypothetical protein [K08641; EC 3.4.13.22]
Pflav_032710: D-alanyl-D-alanine dipeptidase [K08641; EC 3.4.13.22]
Pflav_019020: hypothetical protein [K07260; EC 3.4.17.14]
Pflav_072060: serine protease [K20486; EC 3.4.21.-]
Pflav_065080: CoA ester lyase [K01644; EC 4.1.3.34]
Pflav_080800: hypothetical protein [K00027; EC 1.1.1.38]
sfcA (Pflav_088210): malate dehydrogenase [K00027; EC 1.1.1.38]
Pflav_036520: hypothetical protein [K07684]
Pflav_016630: hypothetical protein [K07778; EC 2.7.13.3]
Pflav_016640: DNA-binding response regulator [K07693]
desR (Pflav_018470): DNA-binding response regulator [K07693]
Pflav_038510: histidine kinase [K07682; EC 2.7.13.3]
Pflav_038520: DNA-binding response regulator [K07695]
Pflav_052410: hypothetical protein [K02651]
Pflav_052440: hypothetical protein [K02279]
Pflav_052450: hypothetical protein [K02282]
Pflav_052460: type II secretion system protein E [K02283; EC 7.4.2.8]
Pflav_009030: hypothetical protein [K02283; EC 7.4.2.8]
Pflav_074990: hypothetical protein [K02283; EC 7.4.2.8]
Pflav_052470: hypothetical protein [K12510]
Pflav_075000: hypothetical protein [K12510]
Pflav_052480: type II secretion system protein [K12511]
Pflav_009000: hypothetical protein [K12511]
Pflav_086030: hypothetical protein [K00990; EC 2.7.7.59]
glnB (Pflav_086020): nitrogen regulatory protein P-II 1 [K04751]
glnA (Pflav_053970): glutamine synthetase [K01915; EC 6.3.1.2]
Pflav_054110: type I glutamate--ammonia ligase [K01915; EC 6.3.1.2]
Pflav_042790: hypothetical protein [K01915; EC 6.3.1.2]
Pflav_087020: glutamine synthetase [K01915; EC 6.3.1.2]
Pflav_071500: acetyl-CoA acetyltransferase [K00626; EC 2.3.1.9]
Pflav_079720: hypothetical protein [K00626; EC 2.3.1.9]
Pflav_084350: acetyl-CoA acetyltransferase [K00626; EC 2.3.1.9]
Pflav_079710: hypothetical protein [K00626; EC 2.3.1.9]
Pflav_041460: hydrogenase expression protein HypE [K06282; EC 1.12.99.6]
Pflav_041450: hydrogenase large subunit [K06281; EC 1.12.99.6]
Pflav_052980: putative Crp/Fnr-family transriptional regulator [K10914]
Pflav_067850: Crp/Fnr family transcriptional regulator [K10914]
Pflav_080050: Crp/Fnr family transcriptional regulator [K10914]
fnr (Pflav_080080): Crp/Fnr family transcriptional regulator [K10914]
Pflav_002540: hypothetical protein [K08738]
Pflav_017180: hypothetical protein [K08738]
Pflav_027340: hypothetical protein [K08738]
Pflav_039290: hypothetical protein [K08738]
Pflav_041160: hypothetical protein [K08738]
Pflav_064710: hypothetical protein [K08738]
cydA_1 (Pflav_024260): cytochrome ubiquinol oxidase subunit I [K00425; EC 7.1.1.7]
cydA_2 (Pflav_064040): cytochrome ubiquinol oxidase subunit I [K00425; EC 7.1.1.7]
Pflav_081320: cytochrome ubiquinol oxidase subunit I [K00425; EC 7.1.1.7]
Pflav_024250: cytochrome c oxidase assembly protein [K00426; EC 7.1.1.7]
cydB (Pflav_064050): cytochrome bd oxidase subunit II [K00426; EC 7.1.1.7]
Pflav_081340: cytochrome
ubiquinol: oxidase subunit II [K00426; EC 7.1.1.7]
Pflav_059080: protein-tyrosine-phosphatase [K25307; EC 3.1.3.48]
wecC (Pflav_007290): UDP-N-acetyl-D-mannosamine dehydrogenase [K02472; EC 1.1.1.336]
Pflav_084300: hypothetical protein [K02472; EC 1.1.1.336]
Pflav_048270: hydrolase [K01179; EC 3.2.1.4]
Pflav_050510: glucanase [K01179; EC 3.2.1.4]
Pflav_051150: hypothetical protein [K01179; EC 3.2.1.4]
Pflav_052670: endoglucanase [K01179; EC 3.2.1.4]
Pflav_059690: hypothetical protein [K01179; EC 3.2.1.4]
Pflav_023150: hypothetical protein [K01179; EC 3.2.1.4]
Pflav_027150: hypothetical protein [K01179; EC 3.2.1.4]
Pflav_076630: endoglucanase [K01179; EC 3.2.1.4]
Pflav_088110: endoglucanase [K01179; EC 3.2.1.4]
Pflav_089740: hypothetical protein [K01179; EC 3.2.1.4]
Pflav_082630: hypothetical protein [K19668; EC 3.2.1.91]
